Organism: Mus musculus (translated from human by orthology)

Regulation collected from pathway and interaction resources:
Signalling regulators without a cited paper, each activates [this gene product]: Atf2, Calca, Jun, Lif, Pld1, Smad3 [Wang]
Signalling regulators without a cited paper, each inhibits [this gene product]: Bche, Tg [Wang]
Sp1 induces transcription of [this gene product] [ExTRI, ORegAnno, PAZAR, TFactS, DoRothEA confidence D; PMID 15576380, 1846185, 24315822, 2677669, 7829523, 9571041]
Egr1 (Early growth response protein 1) induces transcription of [this gene product] [DoRothEA-A, ExTRI, ORegAnno, PAZAR, RegNetwork, TFactS, TRED, TRRUST, DoRothEA confidence A; PMID 7559515, 7829523, 9571041, 9789819]
Creb1 (Cyclic AMP-responsive element-binding protein 1) induces transcription of [this gene product] [ExTRI, NTNU.Curated, RegNetwork, TRED, DoRothEA confidence D; PMID 11312608]
Smad3 (SMAD family member 3) induces transcription of [this gene product] [ExTRI, GEREDB, NTNU.Curated; PMID 19468687]
Transcription factors without a cited paper, each induces transcription of [this gene product]: Gabpa [TFactS]
Binding partners, no direction known: [this gene product] [HINT, HPRD; PMID 15526038, 20138030, 23035744, 24900610, 27140636, 27191504, 27425410, 30462502, 31097996, 31132435, 31138650, 31176713, 32019865, 33538594, 33570950, 33672269, 35255209, 36193860, 36265484, 7085778]; App [DIP, HINT, HPRD; PMID 9325095, 12427014]; Colq [HINT, HPRD, Lit-BM-17; PMID 15526038, 12609505]

Target: Ache
Identifier: P21836
Protein name: Acetylcholinesterase